molybdenum cofactor biosynthesis

Organism: Coccomyxa subellipsoidea C-169
Source: CsubellipsoideaCyc 1.0 (computationally predicted pathway/genome database)

Identifier: PWY-6823
Synonyms: moco biosynthesis; molybdopterin biosynthesis
Pathway class: Molybdenum-Containing Cofactor Biosynthesis
Evidence: computational

Summary:
Supporting evidence for this pathway in Coccomyxa subellipsoidea C-169: This pathway is on the list of Common Viridiplantae Pathways, which includes pathways that are thought to be present in all or most Viridiplantae species including algae. 

Summary from MetaCyc:

General Background

The transition element molybdenum (Mo) has been long known as an essential micronutrient across the kingdoms of plants, animals, fungi and bacteria. However, molybdate itself is catalytically inactive and, with the exception of bacterial nitrogenase, needs to be activated through complexation by a special cofactor. There are several molybdenum cofactors, including molybdopterin (MPT), guanylyl molybdenum cofactor (MGD), cytidylyl molybdenum cofactor (dioxo), or others [PMID 1587808].

The chemical nature and biosynthesis of molybdenum cofactors have been investigated in detail in bacteria [PMID 7836363, 8514783, 8514782, 1587808, 14761975] and plants [PMID 16669776, 16784786, 12147719, 16234918, 9421926]. All of the different cofactors are synthesized from molybdopterin (MPT). The variability of the molybdenum cofactors found in bacteria is achieved by the attachment of GMP, AMP, IMP, or CMP to the phosphate group of MPT.

The MPT structure is conserved in all organisms and it has been demonstrated that its biosynthesis is preserved in bacteria and eukaryotes alike. It is produced from GTP via cyclic pyranopterin phosphate (precursor Z) in three steps catalyzed by EC 4.1.99.22, EC 4.6.1.17, and EC 2.8.1.12 [PMID 7890743, 23627491].

About This Pathway

The small subunits of MPT synthases from different organisms (such as the bacterial MoaD protein) contain a double glycine motif at the C terminus. The free carboxylate group of the terminal glycine is activated by an accessory protein (MoeB in bacteria, HS04742 in humans and Cnx5 in plants) to a carboxy-adenylate form, which is then sulfurylated by the action of two sulfurtransferase, one of which is a rhodanese, resulting in a thiocarboxylate. Each small subunit in the complex donates the sulfur atom of the thiocarboxylate to cyclic pyranopterin phosphate, resulting in formation of molybdopterin [PMID 11459846].

The insertion of Mo into molybdopterin, forming the biologically active prosthetic group, is catalyzed in eukaryotes by a multifunctional two-domain protein. The protein first activates molybdopterin to molybdopterin adenine dinucleotide [PMID 15504727, 9341109, 11554796, 12590921, 10823911] and then inserts molybdate into the cofactor in a step that involves AMP cleavage [PMID 16636046, 15504727]. In a somewhat analogous manner, in Escherichia coli the MoeA protein mediates ligation of Mo to molybdopterin while the MogA protein enhances this process in an ATP-dependent manner [PMID 17198377].

The insertion of Mo coincides with the release of copper bound to the molybdopterin dithiolate sulfur [PMID 15306815] which seems to play a more stabilizing role of MPT-AMP than being actively involved in Mo insertion [PMID 16636046].

The main differences between the prokaryotic and eukaryotic pathways are at the enzyme level. Some of the eukaryotic enzymes are fusion proteins with two functional domains, each catalyzing a different step in the pathway, while the bacterial proteins are single domain enzymes and catalyze only a single step.

Steps:
1. GTP + S-adenosyl-L-methionine + a reduced two electron carrier => (8S)-3',8-cyclo-7,8-dihydroguanosine 5'-triphosphate + L-methionine + 5'-deoxyadenosine + an oxidized electron carrier + H+ (EC 4.1.99.22; RXN-8340)
   enzyme: GTP 3',8'-cyclase, encoded by 37164, 24726; evidence: computational
2. (8S)-3',8-cyclo-7,8-dihydroguanosine 5'-triphosphate => cyclic pyranopterin phosphate + diphosphate (EC 4.6.1.17; RXN-17809)
   no enzyme is linked to this step in the database
3. an [L-cysteine desulfurase]-L-cysteine + L-cysteine => an [L-cysteine desulfurase]-S-sulfanyl-L-cysteine + L-alanine (EC 2.8.1.7; RXN0-308)
   enzyme: L-cysteine:[protein cysteine] sulfurtransferase, encoded by 18285, 35346, 37143, 14927, 44053; evidence: computational
4. a small subunit of molybdopterin synthase + ATP + H+ => a carboxy-adenylated [small subunit of molybdopterin synthase] + diphosphate (EC 2.7.7.80; RXN-11361)
   enzyme: molybdopterin-synthase adenylyltransferase, encoded by 36589, 34337, 36641; evidence: computational
5. a carboxy-adenylated [small subunit of molybdopterin synthase] + an [L-cysteine desulfurase]-S-sulfanyl-L-cysteine + a reduced two electron carrier => a thiocarboxylated [small subunit of molybdopterin synthase] + an [L-cysteine desulfurase]-L-cysteine + AMP + an oxidized electron carrier + H+ (EC 2.8.1.11; RXN-12473)
   enzyme: molybdopterin synthase sulfurtransferase, encoded by 34337, 36641; evidence: computational
   follows step 3
6. cyclic pyranopterin phosphate + 2 thiocarboxylated [small subunit of molybdopterin synthase] + H2O => molybdopterin + 2 small subunit of molybdopterin synthase + 4 H+ (EC 2.8.1.12; RXN-8342)
   enzyme: molybdopterin synthase, encoded by 38113, 12278; evidence: computational
   follows step 2, 1
7. H+ + molybdopterin + ATP => molybdopterin adenine dinucleotide + diphosphate (EC 2.7.7.75; RXN-8344)
   enzyme: molybdopterin adenylyltransferase, encoded by 47932, 18464; evidence: computational
8. molybdopterin adenine dinucleotide + molybdate + H+ => MoO2-molybdopterin cofactor + AMP + H2O (EC 2.10.1.1; RXN-8348)
   enzyme: molybdopterin molybdenumtransferase, encoded by 47932; evidence: computational

Genes (14): 37164, 24726, 18285, 35346, 37143, 14927, 44053, 36589, 34337, 36641, 38113, 12278, 47932, 18464
